Organism: Vagococcus silagei. Proteins placed by automatic annotation (unreviewed entries).

Member: coproporphyrin ferrochelatase (EC 4.99.1.9). Genes: cpfC (ESZ54_06755, A0A4S3B8H8)
  Fe-coproporphyrin III + 2 H(+) = coproporphyrin III + Fe(2+) [RHEA:49572]

Pathway: protoheme biosynthesis (porphyrin-containing compound metabolism) in Vagococcus silagei.
